UDP-N-acetyl-alpha-D-glucosamine biosynthesis in Alkalihalobacillus trypoxylicola

Class: Nucleotide-sugar biosynthesis. Proteins placed by automatic annotation (unreviewed entries).

Sub-pathway: UDP-N-acetyl-alpha-D-glucosamine from N-acetyl-alpha-D-glucosamine 1-phosphate
Step 1 of 1: UDP-N-acetylglucosamine diphosphorylase (EC 2.7.7.23); glucosamine-1-phosphate N-acetyltransferase (EC 2.3.1.157). Genes: glmU (AZF04_17165, A0A162EN23)
  N-acetyl-alpha-D-glucosamine 1-phosphate + UTP + H(+) = UDP-N-acetyl-alpha-D-glucosamine + diphosphate [RHEA:13509]
  alpha-D-glucosamine 1-phosphate + acetyl-CoA = N-acetyl-alpha-D-glucosamine 1-phosphate + CoA + H(+) [RHEA:13725]
